Organism: Modestobacter italicus. Proteins placed by automatic annotation (unreviewed entries).

Sub-pathway: (R)-pantoate from 3-methyl-2-oxobutanoate
Step 1 of 2: 3-methyl-2-oxobutanoate hydroxymethyltransferase (EC 2.1.2.11). Genes: panB (MODMU_1897, I4EVC1)
  (6R)-5,10-methylene-5,6,7,8-tetrahydrofolate + 3-methyl-2-oxobutanoate + H2O = 2-dehydropantoate + (6S)-5,6,7,8-tetrahydrofolate [RHEA:11824]

Sub-pathway: beta-alanine from L-aspartate
Step 1 of 1: aspartate 1-decarboxylase (EC 4.1.1.11). Genes: panD (MODMU_0742, I4ES32)
  L-aspartate + H(+) = beta-alanine + CO2 [RHEA:19497]

Sub-pathway: (R)-pantothenate from (R)-pantoate and beta-alanine
Step 1 of 1: pantoate--beta-alanine ligase (AMP-forming) (EC 6.3.2.1). Genes: panC (MODMU_0741, I4ES31)
  (R)-pantoate + beta-alanine + ATP = (R)-pantothenate + AMP + diphosphate + H(+) [RHEA:10912]

Pathway: (R)-pantothenate biosynthesis (cofactor biosynthesis) in Modestobacter italicus.
